Pathway: Monobactam biosynthesis - Priestia flexa
KEGG pathway bfx00261
Organism: Priestia flexa (Prokaryotes > Bacteria > Bacilli > Priestia)
Genes are placed on KEGG's reference pathway by orthology. The organism may not use every step.
Class: Metabolism > Biosynthesis of other secondary metabolites

Reactions:
- L-Aspartate => 4-Phospho-L-aspartate. ATP + L-Aspartate <=> ADP + 4-Phospho-L-aspartate (R00480, EC 2.7.2.4). Catalysed by aspartate kinase: BC359_07075, BC359_12705, BC359_04100.
- Sulfate => Adenylyl sulfate. ATP + Sulfate <=> Diphosphate + Adenylyl sulfate (R00529, EC 2.7.7.4). Catalysed by sulfate adenylyltransferase: BC359_03095.
- Pyruvate + L-Aspartate 4-semialdehyde => (2S,4S)-4-Hydroxy-2,3,4,5-tetrahydrodipicolinate. L-Aspartate 4-semialdehyde + Pyruvate <=> (2S,4S)-4-Hydroxy-2,3,4,5-tetrahydrodipicolinate + H2O (R10147, EC 4.3.3.7). Catalysed by 4-hydroxy-tetrahydrodipicolinate synthase: BC359_07080, BC359_18840.
- (2S,4S)-4-Hydroxy-2,3,4,5-tetrahydrodipicolinate => 2,3,4,5-Tetrahydrodipicolinate. 2,3,4,5-Tetrahydrodipicolinate + NAD+ + H2O <=> (2S,4S)-4-Hydroxy-2,3,4,5-tetrahydrodipicolinate + NADH + H+ (R04198, EC 1.17.1.8). Catalysed by 4-hydroxy-tetrahydrodipicolinate reductase: BC359_14110.
- (2S,4S)-4-Hydroxy-2,3,4,5-tetrahydrodipicolinate => 2,3,4,5-Tetrahydrodipicolinate. 2,3,4,5-Tetrahydrodipicolinate + NADP+ + H2O <=> (2S,4S)-4-Hydroxy-2,3,4,5-tetrahydrodipicolinate + NADPH + H+ (R04199, EC 1.17.1.8). Catalysed by 4-hydroxy-tetrahydrodipicolinate reductase: BC359_14110.

Other genes on the map:
- BC359_07070: aspartate-semialdehyde dehydrogenase [K00133; EC 1.2.1.11]
